Organism: Iodobacter fluviatilis. Proteins placed by automatic annotation (unreviewed entries).

Sub-pathway: UDP-alpha-D-glucuronate from UDP-alpha-D-glucose
Step 1 of 1: UDP-glucose 6-dehydrogenase (EC 1.1.1.22). Genes: C1H71_08990 (A0A7G3G8U8), C1H71_11500 (A0A7G3GA06)
  UDP-alpha-D-glucose + 2 NAD(+) + H2O = UDP-alpha-D-glucuronate + 2 NADH + 3 H(+) [RHEA:23596]

Pathway: UDP-alpha-D-glucuronate biosynthesis (nucleotide-sugar biosynthesis) in Iodobacter fluviatilis.
